# Steroid degradation - Deinococcus deserti
KEGG pathway ddr00984
Organism: Deinococcus deserti (Prokaryotes > Bacteria > Deinococcota > Deinococcus)
Genes are placed on KEGG's reference pathway by orthology. The organism may not use every step.
Class: Metabolism > Xenobiotics biodegradation and metabolism

## Reactions
- 3-[(3aS,4S,5R,7aS)-5-Hydroxy-7a-methyl-1-oxooctahydro-1H-inden-4-yl]-3-oxopropanoyl-CoA => Acetyl-CoA + (3aS,4S,5R,7aS)-5-Hydroxy-7a-methyl-1-oxooctahydro-1H-indene-4-carboxyl-CoA. 3-[(3aS,4S,5R,7aS)-5-Hydroxy-7a-methyl-1-oxooctahydro-1H-inden-4-yl]-3-oxopropanoyl-CoA + CoA <=> (3aS,4S,5R,7aS)-5-Hydroxy-7a-methyl-1-oxooctahydro-1H-indene-4-carboxyl-CoA + Acetyl-CoA (R13479, EC 2.3.1.16). Catalysed by acetyl-CoA acyltransferase: Deide_03560, Deide_09670, Deide_17240.
- 9-Carboxy-6-methyl-3,7-dioxononanoyl-CoA => Acetyl-CoA + 7-Carboxy-4-methyl-5-oxoheptanoyl-CoA. 9-Carboxy-6-methyl-3,7-dioxononanoyl-CoA + CoA <=> 7-Carboxy-4-methyl-5-oxoheptanoyl-CoA + Acetyl-CoA (R13483, EC 2.3.1.16). Catalysed by acetyl-CoA acyltransferase: Deide_03560, Deide_09670, Deide_17240.
- 3,24-Dioxocholest-4-en-26-oyl-CoA => Propanoyl-CoA + 3-Oxochol-4-en-24-oyl-CoA. 3,24-Dioxocholest-4-en-26-oyl-CoA + CoA <=> 3-Oxochol-4-en-24-oyl-CoA + Propanoyl-CoA (R13467, EC 2.3.1.16). Catalysed by acetyl-CoA acyltransferase: Deide_03560, Deide_09670, Deide_17240.
- 3,22-Dioxochol-4-en-24-oyl-CoA => Acetyl-CoA + 3-Oxopregnene-20-carboxyl-CoA. 3,22-Dioxochol-4-en-24-oyl-CoA + CoA <=> 3-Oxopregnene-20-carboxyl-CoA + Acetyl-CoA (R13471, EC 2.3.1.16). Catalysed by acetyl-CoA acyltransferase: Deide_03560, Deide_09670, Deide_17240.
